EMBL GEMs Kitasatospora cheerisanensis KCTC 2395: Starch and sucrose metabolism
Organism: Kitasatospora cheerisanensis KCTC 2395
3 reactions and 3 genes.
The model file names no subsystems; reactions are grouped by the subsystem or pathway that their identifiers have in BiGG, VMH, KEGG or MetaCyc, so a group may be only a fragment of its pathway.

1. Beta-glucosidase (BGLA), EC 3.2.1.74
   H2O + Cellobiose => 2 D-Glucose  (cytosol)
   Genes: WP_035870648.1

2. Alpha glucosidase (MALT), EC 3.2.1.20
   H2O + Maltose => 2 D-Glucose  (cytosol)
   Genes: WP_035860803.1

3. Maltose phosphorylase (MPL), EC 2.4.1.8
   Maltose + Phosphate => D-Glucose + Beta D Glucose 1 phosphate  (cytosol)
   Genes: WP_035864797.1

Genes: WP_035870648.1, WP_035860803.1, WP_035864797.1